MapMan bin: Vesicle trafficking > post-Golgi trafficking > target membrane fusion > regulation > regulatory protein (TMS)
Species: Glycine max
Database: MapMan bin assignment (PLAZA 5.0)
Identifier: 22.3.5.2.3
Parent bin: Vesicle trafficking > post-Golgi trafficking > target membrane fusion > regulation

Genes assigned to this bin (7):
LOC100776508, LOC100811900, LOC100782049, LOC100793138, Glyma.14G058652, LOC100779801, LOC100777534
